One subsystem of AGORA2 Planococcus massiliensis DSM 28915, a genome-scale metabolic model of Planococcus massiliensis DSM 28915, version 2.01: 8 reactions and 12 genes.
Reactions are grouped by the subsystem they have in other AGORA2 strains.

1. Alanine dehydrogenase (EC 1.4.1.1)
   L-alanine + Water + Nicotinamide adenine dinucleotide ⇌ proton + Nicotinamide adenine dinucleotide - reduced + Ammonium + Pyruvate  (cytoplasm)
   Genes: BN1080_RS10520 or BN1080_RS12845

2. Alanine Racemase, EC 5.1.1.1
   L-alanine ⇌ D-alanine  (cytoplasm)
   Genes: BN1080_RS14410 or BN1080_RS01345

3. D-alanine--D-alanine ligase (EC 6.3.2.4)
   2 D-alanine + ATP → ADP + D-Alanyl-D-alanine + proton + hydrogenphosphate  (cytoplasm)
   Genes: BN1080_RS14450

4. aspartase racemase, EC 5.1.1.13
   D-aspartate ⇌ L-aspartate  (cytoplasm)
   Genes: BN1080_RS01345

5. Argininosuccinate Synthase, EC 6.3.4.5
   L-aspartate + ATP + L-citrulline → AMP + N(omega)-(L-Arginino)succinate + proton + Diphosphate  (cytoplasm)
   Genes: BN1080_RS08860

6. Argininosuccinate Lyase, EC 4.3.2.1
   N(omega)-(L-Arginino)succinate ⇌ L-arginine + Fumarate  (cytoplasm)
   Genes: BN1080_RS08855

7. Aspartate Transaminase, EC 2.6.1.1
   2-Oxoglutarate + L-aspartate ⇌ L-glutamate + Oxaloacetate  (cytoplasm)
   Genes: BN1080_RS07540 or BN1080_RS12995 or BN1080_RS00985 or BN1080_RS15760

8. L-Asparagine Amidohydrolase / Cyanoamino Acid Metabolism / Nitrogen Metabolism Ec:3.5.1.1 Ec:3.5.1.38
   L-asparagine + Water → L-aspartate + Ammonium  (cytoplasm)
   Genes: BN1080_RS07335

Genes: BN1080_RS14450, BN1080_RS10520, BN1080_RS12845, BN1080_RS14410, BN1080_RS01345, BN1080_RS08855, BN1080_RS08860, BN1080_RS07540, BN1080_RS12995, BN1080_RS00985, BN1080_RS15760, BN1080_RS07335

Subsystem: Alanine and aspartate metabolism